Pathway: Two-component system - Streptomyces carpaticus SCPM-O-B-9993
KEGG pathway scaf02020
Organism: Streptomyces carpaticus SCPM-O-B-9993 (Prokaryotes > Bacteria > Actinomycetota > Kitasatosporales)
Genes are placed on KEGG's reference pathway by orthology. The organism may not use every step.
Only part of this genome's gene assignments is listed here.
Class: Environmental Information Processing > Signal transduction

[Genes]
  mtrA (N0X72_10100): two-component system, OmpR family, response regulator MtrA [K07670]
